MapMan bin: Cell cycle organisation > mitosis and meiosis > chromatin condensation > condensin II complex > component CAP-G2
Species: Triticum dicoccoides
Database: MapMan bin assignment (PLAZA 5.0)
Identifier: 13.3.1.3.2
Parent bin: Cell cycle organisation > mitosis and meiosis > chromatin condensation > condensin II complex

Genes assigned to this bin (4):
- TRIDC4BG012500
- LOC119350199 (uncharacterized LOC119350199)
- LOC119362789 (uncharacterized LOC119362789)
- TRIDC4AG037010
